chlorophyll cycle

Organism: Zea mays Tzi8
Source: MaizeGDB_E2P2_Tzi8 E2P2 pathway table (computationally predicted pathway/genome database)

Identifier: PWY-5068
Synonyms: chlorophyll b biosynthesis
Pathway class: Chlorophyll a Biosynthesis
Linked pathways: chlorophyll a -> chlorophyll a degradation I; phytyl diphosphate -> phytyl diphosphate biosynthesis; chlorophyllide a -> 3,8-divinyl-chlorophyllide a biosynthesis I (aerobic, light-dependent)
Evidence in the reference record: computational
References: PMID 9770552

Summary (from the reference record of this pathway):
General Information: Chlorophyll a (Chla) and chlorophyll b (Chlb) are the light harvesting pigments that function to capture photons and transfer them to the reaction centers. Chla and Chlb share the same structure except for the side chain at C-7 which is a methyl group in Chla and a formyl group in Chlb. Whereas the biosynthesis of Chla has been widely reported (see chlorophyll a biosynthesis I and chlorophyll a biosynthesis II), that of Chlb has been more elusive. Although it has long been known that Chla appears before Chlb when chlorophyll synthesis begins, little was known of the formation of the formyl group of Chlb. The discovery of the chlorophyllide a oxidase (CAO) showed that this enzyme was sufficient for the transition of a- to b-type chlorophyll pigments [PMID 10758481, 10468639]. The subsequent reduction of Chlb, back to Chla (and its hydrolysis to chlorophyllide a) suggested the existence of a cyclic pathway for chlorophylls interconversion [PMID 8576141, 16228557].

Reaction steps:
1. chlorophyllide b + phytyl diphosphate + 2 H+ => chlorophyll b + diphosphate (EC 2.5.1.62; RXN-7674)
   no enzyme is linked to this step in the database
   follows step 7
2. chlorophyll b + NAD(P)H => 71-hydroxychlorophyll a + NAD(P)+ (EC 1.1.1.294; RXN-7678)
   enzyme: chlorophyll(ide) b reductase, encoded by Zm00042ab122370, Zm00042ab227740
3. 71-hydroxychlorophyll a + 2 reduced ferredoxin [iron-sulfur] cluster + 2 H+ => chlorophyll a + 2 oxidized ferredoxin [iron-sulfur] cluster + H2O (EC 1.17.7.2; RXN-7679)
   enzyme: 7-hydroxymethyl chlorophyll a reductase, encoded by Zm00042ab039510
4. chlorophyll a + diphosphate => chlorophyllide a + phytyl diphosphate + H+ (EC 2.5.1.62; RXN1F-66)
   enzyme: chlorophyll synthase, encoded by Zm00042ab299430
5. chlorophyllide a + dioxygen + NADPH + H+ => 71-hydroxychlorophyllide a + H2O + NADP+ (EC 1.13.12.14; RXN-7676)
   no enzyme is linked to this step in the database
6. 71-hydroxychlorophyllide a + dioxygen + NADPH + H+ => 71-dihydroxychlorophyllide a + H2O + NADP+ (EC 1.13.12.14; RXN-7677)
   no enzyme is linked to this step in the database
7. 71-dihydroxychlorophyllide a => chlorophyllide b + H2O (RXN-18400; spontaneous)

Genes (4): Zm00042ab122370, Zm00042ab227740, Zm00042ab039510, Zm00042ab299430
